# RNA processing > organelle machinery > post-transcriptional gene expression regulation > plastidial RNA processing factor (SVR7)

Organism: Glycine max
Source: MapMan bin assignment (PLAZA 5.0)

Genes assigned to this bin (9):
Glyma.09G013500, LOC100794718, LOC100795559, LOC100813509, LOC100814052, LOC100818251, LOC100819233, LOC106794528, LOC106796311

Identifier: 16.11.5.9
Parent bin: RNA processing > organelle machinery > post-transcriptional gene expression regulation
